# Ascorbate and aldarate metabolism - Rhodospirillum rubrum ATCC 11170
KEGG pathway rru00053
Organism: Rhodospirillum rubrum ATCC 11170 (Prokaryotes > Bacteria > Alphaproteobacteria > Rhodospirillum)
Projected from a reference pathway through KEGG orthologs, so not all of it need apply to this organism.
Class: Metabolism > Carbohydrate metabolism

UDP-GlcA/GalA biosynthesis, UDP-Glc => UDP-GlcA => UDP-GalA (module M00999, complete in this genome)
Step 1: UDP-glucose => UDP-glucuronate. UDP-glucose + H2O + 2 NAD+ <=> UDP-glucuronate + 2 NADH + 2 H+ (R00286, EC 1.1.1.22). Catalysed by UDPglucose 6-dehydrogenase: Rru_A2116.
Step 2: UDP-glucuronate <=> UDP-D-galacturonate (R01385, EC 5.1.3.6). Catalysed by UDP-glucuronate 4-epimerase: Rru_A3576.

Modules complete in this genome
UDP-GlcA/GalA biosynthesis, UDP-Glc => UDP-GlcA => UDP-GalA (M00999)
